Organism: Salinicoccus sediminis. Proteins placed by automatic annotation (unreviewed entries).

Sub-pathway: 7,8-dihydroneopterin triphosphate from GTP
Step 1 of 1: GTP cyclohydrolase I (EC 3.5.4.16). Genes: folE2 (WN59_04320, A0A0M2SJN1)
  GTP + H2O = 7,8-dihydroneopterin 3'-triphosphate + formate + H(+) [RHEA:17473]

Pathway: 7,8-dihydroneopterin triphosphate biosynthesis (cofactor biosynthesis) in Salinicoccus sediminis.
